Organism: Vaccinium macrocarpon
Source: MapMan bin assignment (PLAZA 5.0)

Subunit alpha (1):
vmacro11113

Subunit beta (1):
vmacro21052

MapMan bin: Protein biosynthesis > aminoacyl-tRNA synthetase activities > phenylalanine-tRNA ligase heterodimer
Identifier: 17.2.16
Parent bin: Protein biosynthesis > aminoacyl-tRNA synthetase activities
Child terms with annotated genes: Protein biosynthesis > aminoacyl-tRNA synthetase activities > phenylalanine-tRNA ligase heterodimer > subunit alpha (1); Protein biosynthesis > aminoacyl-tRNA synthetase activities > phenylalanine-tRNA ligase heterodimer > subunit beta (1)
